MapMan bin: Coenzyme metabolism > chlorophyll metabolism > chlorophyll biosynthesis > magnesium-chelatase complex
Species: Ananas comosus
Database: MapMan bin assignment (PLAZA 5.0)
Identifier: 7.13.1.1
Parent bin: Coenzyme metabolism > chlorophyll metabolism > chlorophyll biosynthesis
Child terms with annotated genes: Coenzyme metabolism > chlorophyll metabolism > chlorophyll biosynthesis > magnesium-chelatase complex > component CHLD (1); Coenzyme metabolism > chlorophyll metabolism > chlorophyll biosynthesis > magnesium-chelatase complex > component CHLH (1); Coenzyme metabolism > chlorophyll metabolism > chlorophyll biosynthesis > magnesium-chelatase complex > component CHLI (2); Coenzyme metabolism > chlorophyll metabolism > chlorophyll biosynthesis > magnesium-chelatase complex > accessory component GUN4 (1)

Coenzyme metabolism > chlorophyll metabolism > chlorophyll biosynthesis > magnesium-chelatase complex > component CHLD (1):
- Aco021742

Coenzyme metabolism > chlorophyll metabolism > chlorophyll biosynthesis > magnesium-chelatase complex > component CHLH (1):
- Aco020178

Coenzyme metabolism > chlorophyll metabolism > chlorophyll biosynthesis > magnesium-chelatase complex > component CHLI (2):
- Aco000371
- Aco029832

Coenzyme metabolism > chlorophyll metabolism > chlorophyll biosynthesis > magnesium-chelatase complex > accessory component GUN4 (1):
- Aco003456
